A KEGG organism pathway
Organism: Actinoplanes ianthinogenes (Prokaryotes > Bacteria > Actinomycetota > Actinoplanes)
Derived from the reference map by orthology, which does not show that the pathway is active here.

## Reactions
- p-Tolualdehyde => Toluate. p-Tolualdehyde + NADP+ + H2O <=> Toluate + NADPH + H+ (R05289, EC 1.2.1.28). Catalysed by benzaldehyde dehydrogenase (NAD): Aiant_13260.
- 2-Methylbenzaldehyde => o-Toluate. 2-Methylbenzaldehyde + NADP+ + H2O <=> o-Toluate + NADPH + H+ (R05663, EC 1.2.1.28). Catalysed by benzaldehyde dehydrogenase (NAD): Aiant_13260.
- 3-Methylbenzaldehyde => m-Methylbenzoate. 3-Methylbenzaldehyde + NADP+ + H2O <=> m-Methylbenzoate + NADPH + H+ (R05664, EC 1.2.1.28). Catalysed by benzaldehyde dehydrogenase (NAD): Aiant_13260.
- 2-Hydroxy-2,4-pentadienoate => 4-Hydroxy-2-oxopentanoate. 2-Hydroxy-2,4-pentadienoate + H2O <=> 4-Hydroxy-2-oxopentanoate (R02601, EC 4.2.1.80). Catalysed by 2-keto-4-pentenoate hydratase: Aiant_18960.
- 4-Hydroxy-2-oxopentanoate => Pyruvate + Acetaldehyde. Acetaldehyde + Pyruvate <=> 4-Hydroxy-2-oxopentanoate (R00750, EC 4.1.3.39). Catalysed by 4-hydroxy 2-oxovalerate aldolase: Aiant_18940.
- Acetaldehyde <=> Acetyl-CoA. Acetaldehyde + CoA + NAD+ <=> Acetyl-CoA + NADH + H+ (R00228, EC 1.2.1.10). Catalysed by acetaldehyde dehydrogenase: Aiant_18950.
- 2-Hydroxy-5-methyl-cis,cis-muconate <=> 2-Oxo-5-methyl-cis-muconate (R05389, EC 5.3.2.6). Catalysed by 4-oxalocrotonate tautomerase: Aiant_78370.

The pathway described above: Xylene degradation - Actinoplanes ianthinogenes
KEGG pathway aih00622
Class: Metabolism > Xenobiotics biodegradation and metabolism
